MapMan bin: Nutrient uptake > phosphorus assimilation > phosphate homeostasis > E2 ubiquitin-conjugating protein (PHO2)
Species: Vanilla planifolia
Database: MapMan bin assignment (PLAZA 5.0)
Identifier: 25.3.3.1
Parent bin: Nutrient uptake > phosphorus assimilation > phosphate homeostasis

Genes assigned to this bin (2):
- HPP92_019982
- HPP92_014397
